One subsystem of ccrgem Chondrus 1.3, a genome-scale metabolic model of Chondrus crispus: 7 reactions and 20 genes.

- a (3R)-3-hydroxyacyl-CoA <-> a (3S)-3-hydroxyacyl-CoA in the cytosol. 3-hydroxybutyryl-CoA epimerase, encoded by (CHC_T00009349001_1) or (CHC_T00009422001_1).
- NAD+ + a (3S)-3-hydroxyacyl-CoA -> H+ + NADH + a 3-oxoacyl-CoA in the cytosol. (S)-3-hydroxyacyl-CoA:NAD+ oxidoreductase, encoded by (CHC_T00008557001_1) or (CHC_T00009349001_1) or (CHC_T00009422001_1).
- coenzyme A + a 3-oxoacyl-CoA -> a 2,3,4-saturated fatty acyl CoA + acetyl-CoA in the cytosol. 2-methylacetoacetyl-CoA thiolase [misleading], encoded by (CHC_T00009349001_1) or (CHC_T00009422001_1).
- H+ + an oxidized electron-transfer flavoprotein + a 2,3,4-saturated fatty acyl CoA -> a reduced electron-transfer flavoprotein + a trans-2-enoyl-CoA in the cytosol. Putative Acyl-COA dehydrogenase, encoded by (CHC_T00009166001_1) or (CHC_T00000795001_1) or (CHC_T00000207001_1) or (CHC_T00009166001).
- a trans-2-enoyl-CoA + H2O -> a (3S)-3-hydroxyacyl-CoA in the cytosol. enoyl-CoA hydratase, mitochondrial precursor, encoded by (CHC_T00009349001_1) or (CHC_T00009110001_1) or (CHC_T00009422001_1) or (CHC_T00009190001_1) or (CHC_T00009110001).
- a cis-3-enoyl-CoA <-> a trans-2-enoyl-CoA in the cytosol. Enoyl-CoA hydratase/isomerase, encoded by (CHC_T00009349001_1) or (CHC_T00009422001_1) or (CHC_T00008882001) or (CHC_T00009422001) or (CHC_T00008307001_1) or (CHC_T00009238001).
- ATP + a 2,3,4-saturated fatty acid + coenzyme A -> a 2,3,4-saturated fatty acyl CoA + diphosphate + AMP in the cytosol. 2,3,4-saturated fatty acyl-CoA synthetase, encoded by (CHC_T00009428001_1) or (CHC_T00008811001_1) or (CHC_T00008500001_1) or (CHC_T00008160001_1) or (CHC_T00009428001) or (CHC_T00008811001).

Subsystem: fatty acid beta-oxidation I